Organism: Kribbella antibiotica. Proteins placed by automatic annotation (unreviewed entries).

Sub-pathway: L-glutamate from L-proline
Step 1 of 2: proline dehydrogenase (EC 1.5.5.2). Genes: E1263_01890 (A0A4R5A0S3)
  L-proline + a quinone = (S)-1-pyrroline-5-carboxylate + a quinol + H(+) [RHEA:23784]
Step 2 of 2: L-glutamate gamma-semialdehyde dehydrogenase (EC 1.2.1.88). Genes: pruA (E1263_19465, A0A4R4ZI87)
  L-glutamate 5-semialdehyde + NAD(+) + H2O = L-glutamate + NADH + 2 H(+) [RHEA:30235]

Pathway: L-proline degradation into L-glutamate (amino-acid degradation) in Kribbella antibiotica.
